One subsystem of AGORA2 Kosakonia sacchari SP1, a genome-scale metabolic model of Kosakonia sacchari SP1, version 2.01: 5 reactions and 3 genes.
Reactions are grouped by the subsystem they have in other AGORA2 strains.

- D-Galactarate => 5-Dehydro-4-deoxy-D-glucarate + Water in the cytoplasm. galactarate dehydratase (EC 4.2.1.42), encoded by garD [C813_RS25800]. MetaNetX MNXR2498.
- 5-Dehydro-4-deoxy-D-glucarate => 2-Hydroxy-3-oxopropanoate + Pyruvate in the cytoplasm. 5-dehydro-4-deoxyglucarate aldolase (EC 4.1.2.20), encoded by garL [C813_RS25810]. MetaNetX MNXR2674.
- 2-Hydroxy-3-oxopropanoate + Pyruvate <=> 2-Dehydro-3-deoxy-D-glucarate in the cytoplasm. 2-dehydro-3-deoxyglucarate aldolase (EC 4.1.2.20), encoded by garL [C813_RS25810]. MetaNetX MNXR6097.
- D-glucarate(2-) => 5-Dehydro-4-deoxy-D-glucarate + Water in the cytoplasm. glucarate dehydratase (EC 4.2.1.40), encoded by gudD [C813_RS41415]. MetaNetX MNXR2675.
- D-glucarate(2-) => 2-Dehydro-3-deoxy-D-glucarate + Water in the cytoplasm. D-glucarate hydro-lyase (EC 4.2.1.40), encoded by gudD [C813_RS41415]. MetaNetX MNXR17798.

Genes: garL, garD, gudD

Subsystem: Ascorbate and aldarate metabolism